Taurine and hypotaurine metabolism in Corynebacterium pseudokroppenstedtii
Subsystem of 2804917.10 (emmamglass/ProbioticsAndWomensHealth), a genome-scale metabolic model of Corynebacterium pseudokroppenstedtii. It holds 4 reactions and 5 genes.
The model file names no subsystems; reactions are grouped by the subsystem or pathway that their identifiers have in BiGG, VMH, KEGG or MetaCyc, so a group may be only a fragment of its pathway.
The model names genes by KEGG entries, such as ckp:ckrop_0211. These are probably homologs, not this organism's own genes.

1. Taurine:2-oxoglutarate aminotransferase (rxn01233_c), EC 2.6.1.55
   Taurine + 2-Oxoglutarate <-> Sulfoacetaldehyde + L-Glutamate  (cytosol)
   Genes: ckp:ckrop_0211

2. (5-L-Glutamyl)-Peptide:Taurine 5-Glutamyltransferase (rxn06025_c), EC 2.3.2.2
   (5-L-Glutamyl)-peptide + Taurine <-> 5-Glutamyl-taurine + Peptide  (cytosol)
   Genes: ckp:ckrop_1248 or hpaz:K756_11830

3. Acetyl-Coa:Phosphate Acetyltransferase (rxn34298_c), EC 2.3.1.8
   Phosphate + Acetyl-CoA <-> CoA + Acetylphosphate  (cytosol)
   Genes: ckp:ckrop_1687

4. Acetate Kinase (Ec:2.7.2.1) (rxn34299_c), EC 2.7.2.15
   ATP + Acetate <-> ADP + Acetylphosphate  (cytosol)
   Genes: ckp:ckrop_1686